Gluconeogenesis in Methylobacterium terricola

Class: Carbohydrate biosynthesis. Proteins placed by automatic annotation (unreviewed entries).

Member: triose-phosphate isomerase (EC 5.3.1.1). Genes: tpiA (FF100_06555, A0A5C4LMV6)
  D-glyceraldehyde 3-phosphate = dihydroxyacetone phosphate [RHEA:18585]
Member: phosphoenolpyruvate carboxykinase (ATP) (EC 4.1.1.49). Genes: pckA (FF100_05975, A0A5C4LND7)
  oxaloacetate + ATP = phosphoenolpyruvate + ADP + CO2 [RHEA:18617]
